A KEGG organism pathway
Organism: Rhizobium laguerreae (Prokaryotes > Bacteria > Alphaproteobacteria > Rhizobium)
Derived from the reference map by orthology, which does not show that the pathway is active here.

Reaction sequence 1
(1) 5-Phospho-alpha-D-ribose 1-diphosphate <=> 1-(5-Phospho-D-ribosyl)-ATP. 1-(5-Phospho-D-ribosyl)-ATP + Diphosphate <=> ATP + 5-Phospho-alpha-D-ribose 1-diphosphate (R01071, EC 2.4.2.17). Catalysed by ATP phosphoribosyltransferase: hisG (RlegWSM1455_02375); ATP phosphoribosyltransferase regulatory subunit: RlegWSM1455_02370.
(2) 1-(5-Phospho-D-ribosyl)-ATP => Phosphoribosyl-AMP. 1-(5-Phospho-D-ribosyl)-ATP + H2O <=> Phosphoribosyl-AMP + Diphosphate (R04035, EC 3.6.1.31). Catalysed by phosphoribosyl-ATP pyrophosphohydrolase: RlegWSM1455_21570.
(3) Phosphoribosyl-AMP => 5-(5-Phospho-D-ribosylaminoformimino)-1-(5-phosphoribosyl)-imidazole-4-carboxamide. Phosphoribosyl-AMP + H2O <=> 5-(5-Phospho-D-ribosylaminoformimino)-1-(5-phosphoribosyl)-imidazole-4-carboxamide (R04037, EC 3.5.4.19). Catalysed by phosphoribosyl-AMP cyclohydrolase: hisI (RlegWSM1455_10380).
(4) 5-(5-Phospho-D-ribosylaminoformimino)-1-(5-phosphoribosyl)-imidazole-4-carboxamide <=> N-(5'-Phospho-D-1'-ribulosylformimino)-5-amino-1-(5''-phospho-D-ribosyl)-4-imidazolecarboxamide (R04640, EC 5.3.1.16). Catalysed by phosphoribosylformimino-5-aminoimidazole carboxamide ribotide isomerase: hisA (RlegWSM1455_21580).
(5) N-(5'-Phospho-D-1'-ribulosylformimino)-5-amino-1-(5''-phospho-D-ribosyl)-4-imidazolecarboxamide => D-erythro-1-(Imidazol-4-yl)glycerol 3-phosphate. N-(5'-Phospho-D-1'-ribulosylformimino)-5-amino-1-(5''-phospho-D-ribosyl)-4-imidazolecarboxamide + L-Glutamine <=> D-erythro-1-(Imidazol-4-yl)glycerol 3-phosphate + 1-(5'-Phosphoribosyl)-5-amino-4-imidazolecarboxamide + L-Glutamate (R04558, EC 4.3.2.10). Catalysed by imidazole glycerol-phosphate synthase subunit HisF: hisF (RlegWSM1455_21575); imidazole glycerol-phosphate synthase subunit HisH: hisH (RlegWSM1455_21595).
(6) D-erythro-1-(Imidazol-4-yl)glycerol 3-phosphate => 3-(Imidazol-4-yl)-2-oxopropyl phosphate. D-erythro-1-(Imidazol-4-yl)glycerol 3-phosphate <=> 3-(Imidazol-4-yl)-2-oxopropyl phosphate + H2O (R03457, EC 4.2.1.19). Catalysed by imidazoleglycerol-phosphate dehydratase: hisB (RlegWSM1455_21605).
(7) 3-(Imidazol-4-yl)-2-oxopropyl phosphate <=> L-Histidinol phosphate. L-Histidinol phosphate + 2-Oxoglutarate <=> 3-(Imidazol-4-yl)-2-oxopropyl phosphate + L-Glutamate (R03243, EC 2.6.1.9). Catalysed by histidinol-phosphate aminotransferase: hisC (RlegWSM1455_19555), hisC (RlegWSM1455_20870), RlegWSM1455_05645.
(8) L-Histidinol phosphate => L-Histidinol. L-Histidinol phosphate + H2O <=> L-Histidinol + Orthophosphate (R03013, EC 3.1.3.15). Catalysed by histidinol-phosphatase: hisN (RlegWSM1455_18315), hisN (RlegWSM1455_29635).
(9) L-Histidinol => L-Histidinal. L-Histidinol + NAD+ <=> L-Histidinal + NADH + H+ (R03012, EC 1.1.1.23). Catalysed by histidinol dehydrogenase: hisD (RlegWSM1455_01250).
(10) L-Histidinal => L-Histidine. L-Histidinal + H2O + NAD+ <=> L-Histidine + NADH + H+ (R01163, EC 1.1.1.23). Catalysed by histidinol dehydrogenase: hisD.

Reaction sequence 2
(1) L-Histidine => Urocanate. L-Histidine <=> Urocanate + Ammonia (R01168, EC 4.3.1.3). Catalysed by histidine ammonia-lyase: RlegWSM1455_23895, RlegWSM1455_28955, hutH (RlegWSM1455_29795), RlegWSM1455_29840.
(2) Urocanate => 4-Imidazolone-5-propanoate. 4-Imidazolone-5-propanoate <=> Urocanate + H2O (R02914, EC 4.2.1.49). Catalysed by urocanate hydratase: RlegWSM1455_23870, RlegWSM1455_29785.
(3) 4-Imidazolone-5-propanoate => N-Formimino-L-glutamate. 4-Imidazolone-5-propanoate + H2O <=> N-Formimino-L-glutamate (R02288, EC 3.5.2.7). Catalysed by imidazolonepropionase: hutI (RlegWSM1455_29800).
(4) N-Formimino-L-glutamate => N-Formyl-L-glutamate. N-Formimino-L-glutamate + H2O <=> N-Formyl-L-glutamate + Ammonia (R02286, EC 3.5.3.13). Catalysed by formimidoylglutamate deiminase: RlegWSM1455_29805.
(5) N-Formyl-L-glutamate => L-Glutamate. N-Formyl-L-glutamate + H2O <=> Formate + L-Glutamate (R00525, EC 3.5.1.68). Catalysed by N-formylglutamate deformylase: hutG (RlegWSM1455_29790).

Further reactions
  Imidazole-4-acetaldehyde => Imidazole-4-acetate. Imidazole-4-acetaldehyde + NAD+ + H2O <=> Imidazole-4-acetate + NADH + H+ (R04065, EC 1.2.1.3). Catalysed by aldehyde dehydrogenase (NAD+): RlegWSM1455_28435, RlegWSM1455_11470.
  N-Methylhistamine => Methylimidazole acetaldehyde. N-Methylhistamine + H2O + Oxygen <=> Methylimidazole acetaldehyde + Ammonia + Hydrogen peroxide (R04674, EC 1.4.3.4). Catalysed by monoamine oxidase: RlegWSM1455_31200.

Compounds on the reference map, across all species
L-Glutamate; 2-Oxoglutarate; L-Aspartate; 5-Phospho-alpha-D-ribose 1-diphosphate; L-Histidine; Carnosine; Histamine; N-Formimino-L-glutamate; Urocanate; L-Histidinol; N-Formyl-L-aspartate; N-Formyl-L-glutamate; L-Histidinol phosphate; N(pi)-Methyl-L-histidine; beta-Alanyl-N(pi)-methyl-L-histidine; 3-(Imidazol-4-yl)-2-oxopropyl phosphate; L-Histidinal; 1-(5-Phospho-D-ribosyl)-ATP; Phosphoribosyl-AMP; Imidazole-4-acetate; Imidazol-5-yl-pyruvate; N-Formimino-L-aspartate; 4-Imidazolone-5-propanoate; 1-(5-Phosphoribosyl)imidazole-4-acetate; D-erythro-1-(Imidazol-4-yl)glycerol 3-phosphate; 1-(5'-Phosphoribosyl)-5-amino-4-imidazolecarboxamide; 5-(5-Phospho-D-ribosylaminoformimino)-1-(5-phosphoribosyl)-imidazole-4-carboxamide; N-(5'-Phospho-D-1'-ribulosylformimino)-5-amino-1-(5''-phospho-D-ribosyl)-4-imidazolecarboxamide; N-Methylhistamine; Imidazole-4-acetaldehyde; (1-Ribosylimidazole)-4-acetate; 4-Imidazolone-5-acetate; 4-(beta-Acetylaminoethyl)imidazole; Hydantoin-5-propionate; Imidazole lactate; Ergothioneine; Thiourocanic acid; 4-Oxoglutaramate; Hercynine; Methylimidazole acetaldehyde; Methylimidazoleacetic acid; N-Carbamyl-L-glutamate; Isoglutamine; Formylisoglutamine; Dihydrourocanate; S-(Hercyn-2-yl)-L-cysteine S-oxide; gamma-L-Glutamyl-S-(hercyn-2-yl)-L-cysteine S-oxide

The pathway described above: Histidine metabolism - Rhizobium laguerreae
KEGG pathway rlw00340
Class: Metabolism > Amino acid metabolism

Modules complete in this genome
  Histidine biosynthesis, PRPP => histidine (M00026)
  Histidine degradation, histidine => N-formiminoglutamate => glutamate (M00045)

Related pathways
  Pentose phosphate pathway; Purine metabolism; Alanine, aspartate and glutamate metabolism
